pre-mRNA splicing

Organism: Schizosaccharomyces pombe
Source: Reactome R-SPO-72163; GO: mRNA splicing, via spliceosome (GO:0000398)

Inferred computationally, by protein orthology, from the curated human pathway; names of forms and residue numbers follow that pathway's proteins.

References, PMID: 29360106, 32717639, 32517083, 9524131, 18593880, 12176931, 16809785, 2963332, 8608946, 24448447, 31794245, 30728453, 2176635, 20980672, 28781166, 32494006, 30602541, 25555158, 31409651, 30705154, 27683217, 29361316, 12477934, 10454621, 9539711, 33243851, 14713954, 31815536, 14625303, 27377154, 30765414, 24304693, 9242493, 30975767, 20423332, 28062851, 32179686, 21441581, 23222130, 19165350, 11233976, 12414731, 11991638, 26969736, 2558966, 22959432, 9016565, 23236153, 21536652, 22365833, 30315277, 11014198, 26420826, 19103666, 9731529, 9701291, 22110043, 11101529, 19536130, 32329775, 18322460, 29301961, 17332742, 17095540, 10882114, 3757028, 22961380, 24914973, 12411573, 28502770, 23345524

Part of: mRNA Splicing

Steps:

(1) First catalytic step of mRNA splicing
Equation: Spliceosomal B* complex => Spliceosomal C complex
Takes place in: nucleoplasm
Catalyst: Spliceosomal B* complex, first spliceosomal transesterification activity
Where:
  Spliceosomal B* complex = complex of Core EJC, Ghost homologue of SRRM2, Ghost homologue of NSRP1, cwf18, GPATCH1 (SPAC20H4.06c), upf3(1-483), Ghost homologue of ASAP complex, PSAP complex, cwf25, ALYREF (SPBC106.12c), SYF2, Ghost homologue of PPIL3, U6 snRNA:2Mg2+, DDX39B (uap56), cwf22, DHX38 (prp16), pir2, SKIV2L2 (mtr4), YJU2 (cwf16), wis2(1-754), cyp9, PRP19-CDC5L complex, U5 snRNP (no DDX23,PRPF6,TXNL4A), ppi1(1-166), cyp8, DDX5 (dbp2), PRP19-CDC5L related complex, capped, methylated, polyadenylated pre-mRNP:CBC complex, prp17, Ghost homologue of SRRM1, Ghost homologue of DHX35, WDR70 (SPAC343.17c), cyp6, U2 12S snRNP
  Core EJC = complex of Ghost homologue of CASC3, Magoh-Y14 complex, EIF4A3 (tif412)(1-411)
  Magoh-Y14 complex = complex of RBM8A (SPAC23A1.09), mnh1
  U6 snRNA:2Mg2+ = complex of 2 Mg2+, Ghost homologue of U6 snRNA
  PRP19-CDC5L complex = complex of cwf15, cwf7, ctnnbl1, prp5, 4 prp19, cdc5, Ghost homologue of PQBP1, Homologues of HSPA8, Ghost homologue of WBP11
  Homologues of HSPA8 = any of ssa2(2-646), HSPA8 (ssz1), ssa1(2-646), HSPA8 (sks2)
  U5 snRNP (no DDX23,PRPF6,TXNL4A) = complex of snRNP Sm core complex, EFTUD2 (cwf10), cwf17, spp42, Ghost homologue of U5 snRNA, SNRNP200 (brr2)
  snRNP Sm core complex = complex of sme1, 2xMe-SNRPD1 (smd1), Me2-R108,R112-SNRPB (smb1), 2xMe-SNRPD3 (smd3), smg1, smd2, smf1
  2xMe-SNRPD1 (smd1): with 2 x monomethylated residue
  Me2-R108,R112-SNRPB (smb1): with symmetric dimethyl-L-arginine at 108, symmetric dimethyl-L-arginine at 112
  2xMe-SNRPD3 (smd3): with 2 x monomethylated residue
  PRP19-CDC5L related complex = complex of cwf11, cwf3, cwf4, cwf12, Ghost homologue of PRCC, Ghost homologue of ZNF830, cwf14, cwf5, prp45, wis2(1-301)
  capped, methylated, polyadenylated pre-mRNP:CBC complex = complex of Alternative Splicing Factors, capped, methylated, polyadenylated pre-mRNA:CBC Complex
  Alternative Splicing Factors = any of Homologues of PCBP1, Homologues of PCBP2, prp24(1-272), shuttling SRSFs, HNRNPC (SPAC3H8.09c), usp108(1-463), RBM10 (SPAC57A7.13)
  Homologues of PCBP1 = any of rnc1(1-356), usp108(1-356)
  Homologues of PCBP2 = any of rnc1(1-365), usp108(1-365)
  shuttling SRSFs = any of tcg1, prp24(1-494)
  capped, methylated, polyadenylated pre-mRNA:CBC Complex = complex of RNA Polymerase II holoenzyme complex (hyperphosphorylated):TFIIF complex, 3'-polyadenylated, capped pre-mRNA, Cap Binding Complex (CBC)
  RNA Polymerase II holoenzyme complex (hyperphosphorylated):TFIIF complex = complex of TFIIF, RNA Polymerase II holoenzyme complex (hyperphosphorylated)
  TFIIF = complex of tfg2, tfg1
  RNA Polymerase II holoenzyme complex (hyperphosphorylated) = complex of rpb8, p-S2,S5(CTD)-POLR2A (rpb1), rpb5, rpb6, rpb3, rpb4, POLR2I (rpb9), rpb7, POLR2L (rpb10), POLR2K (rpc10), rpb11, POLR2B (rpb2)
  p-S2,S5(CTD)-POLR2A (rpb1): with O-phospho-L-serine at 1843, O-phospho-L-serine at 1847, O-phospho-L-serine at 1850, O-phospho-L-serine at 1857, O-phospho-L-serine at 1861, O-phospho-L-serine at 1864, O-phospho-L-serine at 1868, O-phospho-L-serine at 1871, O-phospho-L-serine at 1875, O-phospho-L-serine at 1878, O-phospho-L-serine at 1882, O-phospho-L-serine at 1889, O-phospho-L-serine at 1892, O-phospho-L-serine at 1896, O-phospho-L-serine at 1899, O-phospho-L-serine at 1906, O-phospho-L-serine at 1910, O-phospho-L-serine at 1913, O-phospho-L-serine at 1917, O-phospho-L-serine at 1920, O-phospho-L-serine at 1924, O-phospho-L-serine at 1927, O-phospho-L-serine at 1931, O-phospho-L-serine at 1934
  Cap Binding Complex (CBC) = complex of NCBP2 (cbc2), cbc1
  U2 12S snRNP = complex of snRNP Sm core complex, Ghost homologue of U2SURP, Ghost homologue of U2 snRNA, Ghost homologue of RBM17, spf30, usp102(1-225), DHX15 (prp43), Ghost homologue of CHERP, Ghost homologue of PUF60, DDX46 (prp11), ini1, lea1
  Spliceosomal C complex = complex of Core EJC, Ghost homologue of SRRM2, Alternative Splicing Factors, Ghost homologue of NSRP1, cwf18, GPATCH1 (SPAC20H4.06c), upf3(1-483), Ghost homologue of ASAP complex, PSAP complex, cwf25, ALYREF (SPBC106.12c), SYF2, Ghost homologue of PPIL3, U6 snRNA:2Mg2+, DDX39B (uap56), mRNA 5' exon:CBC complex, cwf22, DHX38 (prp16), mRNA intron lariat, 3'exon:RNA Polymerase II, pir2, SKIV2L2 (mtr4), YJU2 (cwf16), wis2(1-754), cyp9, PRP19-CDC5L complex, U5 snRNP (no DDX23,PRPF6,TXNL4A), ppi1(1-166), cyp8, DDX5 (dbp2), PRP19-CDC5L related complex, prp17, Ghost homologue of SRRM1, Ghost homologue of DHX35, WDR70 (SPAC343.17c), cyp6, U2 12S snRNP
  mRNA 5' exon:CBC complex = complex of Cap Binding Complex (CBC), Ghost homologue of mRNA 5' exon
  mRNA intron lariat, 3'exon:RNA Polymerase II = complex of RNA Polymerase II holoenzyme complex (hyperphosphorylated):TFIIF complex, Ghost homologue of mRNA intron lariat, 3' exon
References, PMID: 12414731, 11991638, 30765414, 24448447, 12411573, 20980672, 29301961, 21536652, 12176931

Members (79): SPAC20H4.06c, SPAC23A1.09, SPAC343.17c, SPAC3H8.09c, SPAC57A7.13, SPBC106.12c, brr2, cbc1, cbc2, cdc5, ctnnbl1, cwf10, cwf11, cwf12, cwf14, cwf15, cwf16, cwf17, cwf18, cwf22, cwf25, cwf3, cwf4, cwf5, cwf7, cyp6, cyp8, cyp9, dbp2, ini1, lea1, mnh1, mtr4, pir2, ppi1, prp11, prp16, prp17, prp19, prp24, prp43, prp45, prp5, rnc1, rpb1, rpb10, rpb11, rpb2, rpb3, rpb4, rpb5, rpb6, rpb7, rpb8, rpb9, rpc10, sks2, smb1, smd1, smd2, smd3, sme1, smf1, smg1, spf30, spp42, ssa1, ssa2, ssz1, syf2, tcg1, tfg1, tfg2, tif412, uap56, upf3, usp102, usp108, wis2